Thecc1EG000861 targets
Theobroma cacao, PlantRegMap

Method: promoter scan with the factor's binding motif, no further support

Genes with the motif in their promoter (1351):
Thecc1EG000005, Thecc1EG000009, Thecc1EG000015, Thecc1EG000021, Thecc1EG000041, Thecc1EG000054, Thecc1EG000056, Thecc1EG000061, Thecc1EG000062, Thecc1EG000064, Thecc1EG000066, Thecc1EG000096, Thecc1EG000133, Thecc1EG000158, Thecc1EG000167, Thecc1EG000189, Thecc1EG000242, Thecc1EG000273, Thecc1EG000342, Thecc1EG000343, Thecc1EG000363, Thecc1EG000377, Thecc1EG000385, Thecc1EG000415, Thecc1EG000431,
Thecc1EG000462, Thecc1EG000473, Thecc1EG000492, Thecc1EG000527, Thecc1EG000612, Thecc1EG000631, Thecc1EG000639, Thecc1EG000651, Thecc1EG000654, Thecc1EG000665, Thecc1EG000669, Thecc1EG000674, Thecc1EG000683, Thecc1EG000695, Thecc1EG000704, Thecc1EG000707, Thecc1EG000746, Thecc1EG000766, Thecc1EG000796, Thecc1EG000812, Thecc1EG000813, Thecc1EG000814, Thecc1EG000832, Thecc1EG000882, Thecc1EG000944,
Thecc1EG000963, Thecc1EG000964, Thecc1EG000996, Thecc1EG001019, Thecc1EG001056, Thecc1EG001133, Thecc1EG001159, Thecc1EG001173, Thecc1EG001178, Thecc1EG001185, Thecc1EG001229, Thecc1EG001237, Thecc1EG001238, Thecc1EG001243, Thecc1EG001246, Thecc1EG001248, Thecc1EG001369, Thecc1EG001387, Thecc1EG001463, Thecc1EG001466, Thecc1EG001617, Thecc1EG001830, Thecc1EG001834, Thecc1EG001865, Thecc1EG001870,
Thecc1EG001888, Thecc1EG001909, Thecc1EG001961, Thecc1EG001993, Thecc1EG002011, Thecc1EG002034, Thecc1EG002069, Thecc1EG002121, Thecc1EG002124, Thecc1EG002240, Thecc1EG002241, Thecc1EG002258, Thecc1EG002265, Thecc1EG002329, Thecc1EG002532, Thecc1EG002540, Thecc1EG002577, Thecc1EG002609, Thecc1EG002618, Thecc1EG002620, Thecc1EG002677, Thecc1EG002708, Thecc1EG002725, Thecc1EG002856, Thecc1EG002857,
Thecc1EG002874, Thecc1EG002875, Thecc1EG002925, Thecc1EG002942, Thecc1EG002958, Thecc1EG003008, Thecc1EG003028, Thecc1EG003342, Thecc1EG003344, Thecc1EG003421, Thecc1EG003626, Thecc1EG003642, Thecc1EG003748, Thecc1EG003813, Thecc1EG004127, Thecc1EG004202, Thecc1EG004218, Thecc1EG004222, Thecc1EG004229, Thecc1EG004278, Thecc1EG004282, Thecc1EG004283, Thecc1EG004292, Thecc1EG004299, Thecc1EG004304,
Thecc1EG004316, Thecc1EG004322, Thecc1EG004346, Thecc1EG004350, Thecc1EG004360, Thecc1EG004436, Thecc1EG004441, Thecc1EG004442, Thecc1EG004448, Thecc1EG004494, Thecc1EG004495, Thecc1EG004549, Thecc1EG004591, Thecc1EG004643, Thecc1EG004660, Thecc1EG004667, Thecc1EG004668, Thecc1EG004692, Thecc1EG004715, Thecc1EG004722, Thecc1EG004735, Thecc1EG004753, Thecc1EG004777, Thecc1EG004782, Thecc1EG004783,
Thecc1EG004787, Thecc1EG004836, Thecc1EG004839, Thecc1EG004872, Thecc1EG004887, Thecc1EG004910, Thecc1EG004912, Thecc1EG004913, Thecc1EG004922, Thecc1EG004984, Thecc1EG005005, Thecc1EG005006, Thecc1EG005037, Thecc1EG005047, Thecc1EG005142, Thecc1EG005149, Thecc1EG005177, Thecc1EG005181, Thecc1EG005184, Thecc1EG005198, Thecc1EG005269, Thecc1EG005295, Thecc1EG005305, Thecc1EG005317, Thecc1EG005411,
Thecc1EG005424, Thecc1EG005433, Thecc1EG005441, Thecc1EG005464, Thecc1EG005490, Thecc1EG005516, Thecc1EG005531, Thecc1EG005551, Thecc1EG005570, Thecc1EG005577, Thecc1EG005595, Thecc1EG005606, Thecc1EG005609, Thecc1EG005618, Thecc1EG005678, Thecc1EG005686, Thecc1EG005692, Thecc1EG005697, Thecc1EG005698, Thecc1EG005772, Thecc1EG005773, Thecc1EG005786, Thecc1EG005787, Thecc1EG005825, Thecc1EG005827,
Thecc1EG005849, Thecc1EG005871, Thecc1EG005875, Thecc1EG005888, Thecc1EG005897, Thecc1EG005904, Thecc1EG005935, Thecc1EG005951, Thecc1EG005954, Thecc1EG005963, Thecc1EG005981, Thecc1EG005997, Thecc1EG006057, Thecc1EG006072, Thecc1EG006136, Thecc1EG006137, Thecc1EG006157, Thecc1EG006178, Thecc1EG006180, Thecc1EG006206, Thecc1EG006212, Thecc1EG006216, Thecc1EG006221, Thecc1EG006225, Thecc1EG006230,
Thecc1EG006231, Thecc1EG006299, Thecc1EG006317, Thecc1EG006318, Thecc1EG006420, Thecc1EG006437, Thecc1EG006446, Thecc1EG006503, Thecc1EG006523, Thecc1EG006526, Thecc1EG006620, Thecc1EG006642, Thecc1EG006645, Thecc1EG006679, Thecc1EG006686, Thecc1EG006687, Thecc1EG006693, Thecc1EG006694, Thecc1EG006749, Thecc1EG006756, Thecc1EG006759, Thecc1EG006783, Thecc1EG006797, Thecc1EG006798, Thecc1EG006799,
Thecc1EG006808, Thecc1EG006820, Thecc1EG006837, Thecc1EG006854, Thecc1EG006869, Thecc1EG006883, Thecc1EG006891, Thecc1EG006937, Thecc1EG006971, Thecc1EG006972, Thecc1EG006974, Thecc1EG006977, Thecc1EG006984, Thecc1EG007000, Thecc1EG007002, Thecc1EG007003, Thecc1EG007007, Thecc1EG007026, Thecc1EG007080, Thecc1EG007118, Thecc1EG007142, Thecc1EG007157, Thecc1EG007158, Thecc1EG007194, Thecc1EG007218,
Thecc1EG007352, Thecc1EG007354, Thecc1EG007369, Thecc1EG007384, Thecc1EG007386, Thecc1EG007388, Thecc1EG007413, Thecc1EG007424, Thecc1EG007461, Thecc1EG007472, Thecc1EG007492, Thecc1EG007501, Thecc1EG007524, Thecc1EG007548, Thecc1EG007643, Thecc1EG007654, Thecc1EG007661, Thecc1EG007700, Thecc1EG007747, Thecc1EG007748, Thecc1EG007763, Thecc1EG007786, Thecc1EG007791, Thecc1EG007807, Thecc1EG007823,
Thecc1EG007836, Thecc1EG007853, Thecc1EG007941, Thecc1EG007967, Thecc1EG008115, Thecc1EG008181, Thecc1EG008189, Thecc1EG008318, Thecc1EG008322, Thecc1EG008375, Thecc1EG008377, Thecc1EG008418, Thecc1EG008688, Thecc1EG008708, Thecc1EG008716, Thecc1EG008734, Thecc1EG008762, Thecc1EG008854, Thecc1EG009162, Thecc1EG009498, Thecc1EG009561, Thecc1EG009574, Thecc1EG009592, Thecc1EG009642, Thecc1EG009707,
Thecc1EG009711, Thecc1EG009872, Thecc1EG009888, Thecc1EG010055, Thecc1EG010103, Thecc1EG010229, Thecc1EG010272, Thecc1EG010400, Thecc1EG010442, Thecc1EG010471, Thecc1EG010510, Thecc1EG010516, Thecc1EG010550, Thecc1EG010552, Thecc1EG010553, Thecc1EG010559, Thecc1EG010608, Thecc1EG010655, Thecc1EG010671, Thecc1EG010677, Thecc1EG010707, Thecc1EG010748, Thecc1EG010750, Thecc1EG010751, Thecc1EG010755,
Thecc1EG010771, Thecc1EG010814, Thecc1EG010816, Thecc1EG010837, Thecc1EG010854, Thecc1EG010972, Thecc1EG010975, Thecc1EG010980, Thecc1EG010996, Thecc1EG011008, Thecc1EG011015, Thecc1EG011153, Thecc1EG011192, Thecc1EG011209, Thecc1EG011246, Thecc1EG011256, Thecc1EG011330, Thecc1EG011356, Thecc1EG011358, Thecc1EG011369, Thecc1EG011378, Thecc1EG011379, Thecc1EG011451, Thecc1EG011453, Thecc1EG011457,
Thecc1EG011459, Thecc1EG011525, Thecc1EG011600, Thecc1EG011631, Thecc1EG011660, Thecc1EG011720, Thecc1EG011721, Thecc1EG011732, Thecc1EG011760, Thecc1EG011761, Thecc1EG011766, Thecc1EG011779, Thecc1EG011780, Thecc1EG011811, Thecc1EG011823, Thecc1EG011841, Thecc1EG011859, Thecc1EG011880, Thecc1EG011899, Thecc1EG011907, Thecc1EG011908, Thecc1EG011909, Thecc1EG011923, Thecc1EG011947, Thecc1EG011954,
Thecc1EG011955, Thecc1EG011968, Thecc1EG011974, Thecc1EG011986, Thecc1EG012023, Thecc1EG012024, Thecc1EG012043, Thecc1EG012044, Thecc1EG012069, Thecc1EG012100, Thecc1EG012104, Thecc1EG012144, Thecc1EG012162, Thecc1EG012163, Thecc1EG012185, Thecc1EG012216, Thecc1EG012217, Thecc1EG012228, Thecc1EG012229, Thecc1EG012243, Thecc1EG012249, Thecc1EG012260, Thecc1EG012266, Thecc1EG012274, Thecc1EG012326,
Thecc1EG012338, Thecc1EG012339, Thecc1EG012347, Thecc1EG012358, Thecc1EG012401, Thecc1EG012414, Thecc1EG012449, Thecc1EG012594, Thecc1EG012920, Thecc1EG013118, Thecc1EG013334, Thecc1EG013384, Thecc1EG013483, Thecc1EG013563, Thecc1EG013864, Thecc1EG013882, Thecc1EG014110, Thecc1EG014112, Thecc1EG014170, Thecc1EG014196, Thecc1EG014263, Thecc1EG014417, Thecc1EG014447, Thecc1EG014458, Thecc1EG014477,
Thecc1EG014505, Thecc1EG014532, Thecc1EG014557, Thecc1EG014589, Thecc1EG014622, Thecc1EG014623, Thecc1EG014688, Thecc1EG014703, Thecc1EG014705, Thecc1EG014772, Thecc1EG014776, Thecc1EG014801, Thecc1EG014818, Thecc1EG014828, Thecc1EG014890, Thecc1EG014917, Thecc1EG014952, Thecc1EG014988, Thecc1EG015031, Thecc1EG015034, Thecc1EG015037, Thecc1EG015088, Thecc1EG015102, Thecc1EG015134, Thecc1EG015172,
Thecc1EG015192, Thecc1EG015207, Thecc1EG015221, Thecc1EG015323, Thecc1EG015379, Thecc1EG015416, Thecc1EG015468, Thecc1EG015474, Thecc1EG015488, Thecc1EG015508, Thecc1EG015529, Thecc1EG015531, Thecc1EG015548, Thecc1EG015564, Thecc1EG015591, Thecc1EG015626, Thecc1EG015642, Thecc1EG015671, Thecc1EG015672, Thecc1EG015674, Thecc1EG015701, Thecc1EG015789, Thecc1EG015823, Thecc1EG015837, Thecc1EG015838,
Thecc1EG015843, Thecc1EG015943, Thecc1EG015944, Thecc1EG015980, Thecc1EG015987, Thecc1EG016018, Thecc1EG016019, Thecc1EG016026, Thecc1EG016067, Thecc1EG016086, Thecc1EG016091, Thecc1EG016169, Thecc1EG016186, Thecc1EG016221, Thecc1EG016238, Thecc1EG016260, Thecc1EG016268, Thecc1EG016272, Thecc1EG016309, Thecc1EG016350, Thecc1EG016371, Thecc1EG016386, Thecc1EG016441, Thecc1EG016448, Thecc1EG016473,
Thecc1EG016483, Thecc1EG016498, Thecc1EG016500, Thecc1EG016518, Thecc1EG016602, Thecc1EG016637, Thecc1EG016639, Thecc1EG016668, Thecc1EG016670, Thecc1EG016681, Thecc1EG016689, Thecc1EG016706, Thecc1EG016713, Thecc1EG016714, Thecc1EG016741, Thecc1EG016742, Thecc1EG016750, Thecc1EG016754, Thecc1EG016770, Thecc1EG016826, Thecc1EG016855, Thecc1EG016856, Thecc1EG016887, Thecc1EG016987, Thecc1EG016988,
Thecc1EG017044, Thecc1EG017100, Thecc1EG017101, Thecc1EG017152, Thecc1EG017189, Thecc1EG017248, Thecc1EG017331, Thecc1EG017333, Thecc1EG017342, Thecc1EG017343, Thecc1EG017347, Thecc1EG017368, Thecc1EG017384, Thecc1EG017422, Thecc1EG017429, Thecc1EG017438, Thecc1EG017452, Thecc1EG017468, Thecc1EG017503, Thecc1EG017516, Thecc1EG017883, Thecc1EG017925, Thecc1EG018063, Thecc1EG018064, Thecc1EG018113,
Thecc1EG018116, Thecc1EG018216, Thecc1EG018554, Thecc1EG018562, Thecc1EG018563, Thecc1EG018578, Thecc1EG018639, Thecc1EG018676, Thecc1EG018730, Thecc1EG018741, Thecc1EG018809, Thecc1EG018902, Thecc1EG018936, Thecc1EG018937, Thecc1EG018964, Thecc1EG018968, Thecc1EG018984, Thecc1EG019113, Thecc1EG019128, Thecc1EG019147, Thecc1EG019174, Thecc1EG019225, Thecc1EG019255, Thecc1EG019278, Thecc1EG019283,
Thecc1EG019295, Thecc1EG019297, Thecc1EG019481, Thecc1EG019669, Thecc1EG019706, Thecc1EG019721, Thecc1EG019734, Thecc1EG019813, Thecc1EG019828, Thecc1EG019832, Thecc1EG019854, Thecc1EG019855, Thecc1EG019874, Thecc1EG019914, Thecc1EG019923, Thecc1EG019939, Thecc1EG019941, Thecc1EG019959, Thecc1EG019994, Thecc1EG020037, Thecc1EG020070, Thecc1EG020099, Thecc1EG020100, Thecc1EG020123, Thecc1EG020175,
Thecc1EG020176, Thecc1EG020226, Thecc1EG020259, Thecc1EG020280, Thecc1EG020282, Thecc1EG020326, Thecc1EG020363, Thecc1EG020375, Thecc1EG020425, Thecc1EG020452, Thecc1EG020453, Thecc1EG020454, Thecc1EG020468, Thecc1EG020511, Thecc1EG020550, Thecc1EG020572, Thecc1EG020594, Thecc1EG020623, Thecc1EG020626, Thecc1EG020674, Thecc1EG020697, Thecc1EG020698, Thecc1EG020717, Thecc1EG020746, Thecc1EG020759,
Thecc1EG020782, Thecc1EG020821, Thecc1EG020866, Thecc1EG020920, Thecc1EG020990, Thecc1EG021011, Thecc1EG021076, Thecc1EG021091, Thecc1EG021105, Thecc1EG021117, Thecc1EG021129, Thecc1EG021132, Thecc1EG021218, Thecc1EG021221, Thecc1EG021222, Thecc1EG021223, Thecc1EG021234, Thecc1EG021238, Thecc1EG021269, Thecc1EG021374, Thecc1EG021377, Thecc1EG021378, Thecc1EG021381, Thecc1EG021387, Thecc1EG021399,
Thecc1EG021430, Thecc1EG021438, Thecc1EG021451, Thecc1EG021477, Thecc1EG021492, Thecc1EG021501, Thecc1EG021502, Thecc1EG021516, Thecc1EG021518, Thecc1EG021545, Thecc1EG021550, Thecc1EG021551, Thecc1EG021552, Thecc1EG021555, Thecc1EG021585, Thecc1EG021594, Thecc1EG021605, Thecc1EG021611, Thecc1EG021682, Thecc1EG021684, Thecc1EG021755, Thecc1EG021762, Thecc1EG021766, Thecc1EG021811, Thecc1EG021829,
Thecc1EG021833, Thecc1EG021867, Thecc1EG021915, Thecc1EG021916, Thecc1EG021967, Thecc1EG021970, Thecc1EG021971, Thecc1EG022042, Thecc1EG022052, Thecc1EG022068, Thecc1EG022108, Thecc1EG022115, Thecc1EG022127, Thecc1EG022155, Thecc1EG022175, Thecc1EG022179, Thecc1EG022181, Thecc1EG022283, Thecc1EG022284, Thecc1EG022376, Thecc1EG022392, Thecc1EG022396, Thecc1EG022474, Thecc1EG022641, Thecc1EG022664,
Thecc1EG022935, Thecc1EG023049, Thecc1EG023158, Thecc1EG023422, Thecc1EG023679, Thecc1EG023810, Thecc1EG023889, Thecc1EG024054, Thecc1EG024085, Thecc1EG024176, Thecc1EG024183, Thecc1EG024355, Thecc1EG024362, Thecc1EG024389, Thecc1EG024484, Thecc1EG024536, Thecc1EG024554, Thecc1EG024657, Thecc1EG024673, Thecc1EG024708, Thecc1EG024709, Thecc1EG024730, Thecc1EG024740, Thecc1EG024749, Thecc1EG024750,
Thecc1EG024757, Thecc1EG024758, Thecc1EG024761, Thecc1EG024781, Thecc1EG024825, Thecc1EG024828, Thecc1EG024853, Thecc1EG024913, Thecc1EG024925, Thecc1EG024926, Thecc1EG024942, Thecc1EG024951, Thecc1EG025031, Thecc1EG025062, Thecc1EG025110, Thecc1EG025122, Thecc1EG025181, Thecc1EG025200, Thecc1EG025219, Thecc1EG025260, Thecc1EG025267, Thecc1EG025271, Thecc1EG025309, Thecc1EG025339, Thecc1EG025420,
Thecc1EG025427, Thecc1EG025459, Thecc1EG025462, Thecc1EG025701, Thecc1EG025702, Thecc1EG025717, Thecc1EG025733, Thecc1EG025740, Thecc1EG025791, Thecc1EG025799, Thecc1EG025808, Thecc1EG025817, Thecc1EG025864, Thecc1EG025865, Thecc1EG025869, Thecc1EG025923, Thecc1EG025957, Thecc1EG025960, Thecc1EG025980, Thecc1EG025993, Thecc1EG026050, Thecc1EG026105, Thecc1EG026117, Thecc1EG026178, Thecc1EG026188,
Thecc1EG026210, Thecc1EG026241, Thecc1EG026347, Thecc1EG026348, Thecc1EG026480, Thecc1EG026483, Thecc1EG026494, Thecc1EG026569, Thecc1EG026572, Thecc1EG026647, Thecc1EG026677, Thecc1EG026689, Thecc1EG026751, Thecc1EG026789, Thecc1EG026828, Thecc1EG026870, Thecc1EG026872, Thecc1EG026906, Thecc1EG026922, Thecc1EG026939, Thecc1EG026949, Thecc1EG026971, Thecc1EG026976, Thecc1EG026998, Thecc1EG027000,
Thecc1EG027012, Thecc1EG027064, Thecc1EG027085, Thecc1EG027097, Thecc1EG027118, Thecc1EG027168, Thecc1EG027193, Thecc1EG027281, Thecc1EG027291, Thecc1EG027303, Thecc1EG027310, Thecc1EG027324, Thecc1EG027368, Thecc1EG027410, Thecc1EG027423, Thecc1EG027433, Thecc1EG027457, Thecc1EG027474, Thecc1EG027499, Thecc1EG027547, Thecc1EG027584, Thecc1EG027602, Thecc1EG028129, Thecc1EG028132, Thecc1EG028235,
Thecc1EG028294, Thecc1EG028295, Thecc1EG028353, Thecc1EG028433, Thecc1EG028516, Thecc1EG028618, Thecc1EG028623, Thecc1EG028672, Thecc1EG028685, Thecc1EG028695, Thecc1EG028729, Thecc1EG028740, Thecc1EG028837, Thecc1EG028848, Thecc1EG028849, Thecc1EG028851, Thecc1EG028868, Thecc1EG028895, Thecc1EG028899, Thecc1EG028976, Thecc1EG028977, Thecc1EG029052, Thecc1EG029056, Thecc1EG029067, Thecc1EG029137,
Thecc1EG029210, Thecc1EG029214, Thecc1EG029220, Thecc1EG029267, Thecc1EG029272, Thecc1EG029303, Thecc1EG029420, Thecc1EG029450, Thecc1EG029483, Thecc1EG029502, Thecc1EG029570, Thecc1EG029633, Thecc1EG029654, Thecc1EG029662, Thecc1EG029682, Thecc1EG029688, Thecc1EG029691, Thecc1EG029699, Thecc1EG029702, Thecc1EG029739, Thecc1EG029753, Thecc1EG029760, Thecc1EG029765, Thecc1EG029792, Thecc1EG029812,
Thecc1EG029816, Thecc1EG029819, Thecc1EG029824, Thecc1EG029868, Thecc1EG029886, Thecc1EG029958, Thecc1EG029985, Thecc1EG030007, Thecc1EG030036, Thecc1EG030052, Thecc1EG030069, Thecc1EG030166, Thecc1EG030221, Thecc1EG030224, Thecc1EG030231, Thecc1EG030232, Thecc1EG030245, Thecc1EG030256, Thecc1EG030258, Thecc1EG030266, Thecc1EG030323, Thecc1EG030354, Thecc1EG030368, Thecc1EG030372, Thecc1EG030419,
Thecc1EG030441, Thecc1EG030455, Thecc1EG030458, Thecc1EG030469, Thecc1EG030479, Thecc1EG030481, Thecc1EG030523, Thecc1EG030525, Thecc1EG030537, Thecc1EG030553, Thecc1EG030573, Thecc1EG030590, Thecc1EG030608, Thecc1EG030649, Thecc1EG030679, Thecc1EG030691, Thecc1EG030777, Thecc1EG030793, Thecc1EG030880, Thecc1EG030890, Thecc1EG030905, Thecc1EG030913, Thecc1EG030978, Thecc1EG031013, Thecc1EG031043,
Thecc1EG031052, Thecc1EG031092, Thecc1EG031171, Thecc1EG031194, Thecc1EG031201, Thecc1EG031288, Thecc1EG031298, Thecc1EG031361, Thecc1EG031374, Thecc1EG031381, Thecc1EG031425, Thecc1EG031442, Thecc1EG031604, Thecc1EG031619, Thecc1EG031625, Thecc1EG031686, Thecc1EG031688, Thecc1EG031689, Thecc1EG031896, Thecc1EG031929, Thecc1EG032018, Thecc1EG032025, Thecc1EG032044, Thecc1EG032067, Thecc1EG032095,
Thecc1EG032104, Thecc1EG032115, Thecc1EG032187, Thecc1EG032231, Thecc1EG032284, Thecc1EG032325, Thecc1EG032343, Thecc1EG032366, Thecc1EG032399, Thecc1EG032432, Thecc1EG032491, Thecc1EG032502, Thecc1EG032564, Thecc1EG032655, Thecc1EG032670, Thecc1EG033013, Thecc1EG033201, Thecc1EG033233, Thecc1EG033316, Thecc1EG033322, Thecc1EG033408, Thecc1EG033484, Thecc1EG033557, Thecc1EG033606, Thecc1EG033629,
Thecc1EG033752, Thecc1EG033766, Thecc1EG033776, Thecc1EG033786, Thecc1EG033816, Thecc1EG033824, Thecc1EG033929, Thecc1EG033951, Thecc1EG033961, Thecc1EG034008, Thecc1EG034010, Thecc1EG034028, Thecc1EG034054, Thecc1EG034055, Thecc1EG034075, Thecc1EG034077, Thecc1EG034079, Thecc1EG034119, Thecc1EG034124, Thecc1EG034166, Thecc1EG034230, Thecc1EG034242, Thecc1EG034295, Thecc1EG034366, Thecc1EG034391,
Thecc1EG034411, Thecc1EG034428, Thecc1EG034429, Thecc1EG034430, Thecc1EG034452, Thecc1EG034455, Thecc1EG034492, Thecc1EG034495, Thecc1EG034524, Thecc1EG034558, Thecc1EG034561, Thecc1EG034566, Thecc1EG034622, Thecc1EG034636, Thecc1EG034641, Thecc1EG034652, Thecc1EG034686, Thecc1EG034697, Thecc1EG034707, Thecc1EG034712, Thecc1EG034727, Thecc1EG034737, Thecc1EG034747, Thecc1EG034776, Thecc1EG034777,
Thecc1EG034818, Thecc1EG034819, Thecc1EG034829, Thecc1EG034835, Thecc1EG034858, Thecc1EG034859, Thecc1EG034864, Thecc1EG034878, Thecc1EG034891, Thecc1EG034892, Thecc1EG034899, Thecc1EG034935, Thecc1EG034945, Thecc1EG034951, Thecc1EG034965, Thecc1EG034973, Thecc1EG034992, Thecc1EG035072, Thecc1EG035140, Thecc1EG035145, Thecc1EG035216, Thecc1EG035293, Thecc1EG035349, Thecc1EG035474, Thecc1EG035500,
Thecc1EG035501, Thecc1EG035524, Thecc1EG035556, Thecc1EG035594, Thecc1EG035634, Thecc1EG035639, Thecc1EG035643, Thecc1EG036028, Thecc1EG036166, Thecc1EG036224, Thecc1EG036313, Thecc1EG036336, Thecc1EG036349, Thecc1EG036364, Thecc1EG036422, Thecc1EG036552, Thecc1EG036592, Thecc1EG036705, Thecc1EG036769, Thecc1EG036788, Thecc1EG036789, Thecc1EG036832, Thecc1EG036856, Thecc1EG036858, Thecc1EG036867,
Thecc1EG036899, Thecc1EG036937, Thecc1EG036940, Thecc1EG036972, Thecc1EG036978, Thecc1EG037010, Thecc1EG037025, Thecc1EG037032, Thecc1EG037043, Thecc1EG037135, Thecc1EG037198, Thecc1EG037213, Thecc1EG037229, Thecc1EG037242, Thecc1EG037279, Thecc1EG037281, Thecc1EG037284, Thecc1EG037285, Thecc1EG037311, Thecc1EG037359, Thecc1EG037414, Thecc1EG037430, Thecc1EG037437, Thecc1EG037485, Thecc1EG037501,
Thecc1EG037529, Thecc1EG037576, Thecc1EG037649, Thecc1EG037650, Thecc1EG037690, Thecc1EG037691, Thecc1EG037711, Thecc1EG037765, Thecc1EG037772, Thecc1EG037781, Thecc1EG037783, Thecc1EG037786, Thecc1EG037805, Thecc1EG037828, Thecc1EG037904, Thecc1EG037924, Thecc1EG037925, Thecc1EG037955, Thecc1EG037961, Thecc1EG038011, Thecc1EG038048, Thecc1EG038053, Thecc1EG038056, Thecc1EG038060, Thecc1EG038130,
Thecc1EG038136, Thecc1EG038171, Thecc1EG038189, Thecc1EG038253, Thecc1EG038315, Thecc1EG038324, Thecc1EG038397, Thecc1EG038425, Thecc1EG038426, Thecc1EG038470, Thecc1EG038506, Thecc1EG038586, Thecc1EG038835, Thecc1EG038844, Thecc1EG038870, Thecc1EG038923, Thecc1EG038935, Thecc1EG038997, Thecc1EG039168, Thecc1EG039178, Thecc1EG039290, Thecc1EG039344, Thecc1EG039393, Thecc1EG039493, Thecc1EG039510,
Thecc1EG039581, Thecc1EG039594, Thecc1EG039646, Thecc1EG039715, Thecc1EG040086, Thecc1EG040240, Thecc1EG040263, Thecc1EG040285, Thecc1EG040312, Thecc1EG040402, Thecc1EG040435, Thecc1EG040564, Thecc1EG040568, Thecc1EG040610, Thecc1EG040647, Thecc1EG040707, Thecc1EG040734, Thecc1EG040745, Thecc1EG040774, Thecc1EG040778, Thecc1EG040842, Thecc1EG040868, Thecc1EG040880, Thecc1EG040897, Thecc1EG040918,
Thecc1EG040932, Thecc1EG040933, Thecc1EG040940, Thecc1EG040942, Thecc1EG041044, Thecc1EG041081, Thecc1EG041091, Thecc1EG041094, Thecc1EG041105, Thecc1EG041123, Thecc1EG041148, Thecc1EG041149, Thecc1EG041152, Thecc1EG041188, Thecc1EG041287, Thecc1EG041336, Thecc1EG041337, Thecc1EG041338, Thecc1EG041418, Thecc1EG041446, Thecc1EG041479, Thecc1EG041529, Thecc1EG041531, Thecc1EG041560, Thecc1EG041587,
Thecc1EG041624, Thecc1EG041670, Thecc1EG041693, Thecc1EG041698, Thecc1EG041705, Thecc1EG041706, Thecc1EG041730, Thecc1EG041761, Thecc1EG041766, Thecc1EG041772, Thecc1EG041781, Thecc1EG041787, Thecc1EG041811, Thecc1EG041823, Thecc1EG041829, Thecc1EG041853, Thecc1EG041855, Thecc1EG041878, Thecc1EG041913, Thecc1EG041914, Thecc1EG041920, Thecc1EG041944, Thecc1EG041991, Thecc1EG042003, Thecc1EG042007,
Thecc1EG042014, Thecc1EG042022, Thecc1EG042031, Thecc1EG042073, Thecc1EG042168, Thecc1EG042169, Thecc1EG042175, Thecc1EG042176, Thecc1EG042179, Thecc1EG042195, Thecc1EG042197, Thecc1EG042203, Thecc1EG042216, Thecc1EG042223, Thecc1EG042294, Thecc1EG042312, Thecc1EG042323, Thecc1EG042325, Thecc1EG042362, Thecc1EG042369, Thecc1EG042380, Thecc1EG042388, Thecc1EG042409, Thecc1EG042413, Thecc1EG042421,
Thecc1EG042423, Thecc1EG042427, Thecc1EG042459, Thecc1EG042563, Thecc1EG042566, Thecc1EG042573, Thecc1EG042589, Thecc1EG042596, Thecc1EG042614, Thecc1EG042625, Thecc1EG042629, Thecc1EG042632, Thecc1EG042648, Thecc1EG042968, Thecc1EG042998, Thecc1EG043072, Thecc1EG043114, Thecc1EG043123, Thecc1EG043124, Thecc1EG043127, Thecc1EG043162, Thecc1EG043179, Thecc1EG043206, Thecc1EG043248, Thecc1EG043267,
Thecc1EG043373, Thecc1EG043382, Thecc1EG043407, Thecc1EG043446, Thecc1EG043452, Thecc1EG043491, Thecc1EG043617, Thecc1EG043741, Thecc1EG043744, Thecc1EG043821, Thecc1EG043834, Thecc1EG044221, Thecc1EG044249, Thecc1EG044327, Thecc1EG044336, Thecc1EG044345, Thecc1EG044502, Thecc1EG044615, Thecc1EG044644, Thecc1EG044648, Thecc1EG044673, Thecc1EG044753, Thecc1EG044754, Thecc1EG044799, Thecc1EG045017,
Thecc1EG045113, Thecc1EG045223, Thecc1EG045362, Thecc1EG045383, Thecc1EG045387, Thecc1EG045421, Thecc1EG045579, Thecc1EG046338, Thecc1EG046346, Thecc1EG046381, Thecc1EG046713, Thecc1EG046720, Thecc1EG046812, Thecc1EG046813, Thecc1EG046815, Thecc1EG046860, Thecc1EG046865, Thecc1EG046879, Thecc1EG046880, Thecc1EG046894, Thecc1EG046898, Thecc1EG046916, Thecc1EG046941, Thecc1EG046942, Thecc1EG046982,
Thecc1EG047092
